Organism: Actinomycetospora corticicola. Proteins placed by automatic annotation (unreviewed entries).

Sub-pathway: L-serine from 3-phospho-D-glycerate
Step 1 of 3: phosphoglycerate dehydrogenase (EC 1.1.1.95); 2-oxoglutarate reductase (EC 1.1.1.399). Genes: BJ983_002752 (A0A7Y9DW84), BJ983_002273 (A0A7Y9J5M6)
  (2R)-3-phosphoglycerate + NAD(+) = 3-phosphooxypyruvate + NADH + H(+) [RHEA:12641]
  (R)-2-hydroxyglutarate + NAD(+) = 2-oxoglutarate + NADH + H(+) [RHEA:49612]
Step 2 of 3: phosphoserine transaminase (EC 2.6.1.52). Genes: serC (BJ983_003367, A0A7Y9DXK9)
  O-phospho-L-serine + 2-oxoglutarate = 3-phosphooxypyruvate + L-glutamate [RHEA:14329]
  4-(phosphooxy)-L-threonine + 2-oxoglutarate = (R)-3-hydroxy-2-oxo-4-phosphooxybutanoate + L-glutamate [RHEA:16573]
Step 3 of 3: phosphoserine phosphatase (EC 3.1.3.3). Genes: BJ983_005632 (A0A7Y9E235)
  O-phospho-D-serine + H2O = D-serine + phosphate [RHEA:24873]
  O-phospho-L-serine + H2O = L-serine + phosphate [RHEA:21208]

Pathway: L-serine biosynthesis (amino-acid biosynthesis) in Actinomycetospora corticicola.
